# Cysteine and methionine metabolism - Haloplanus rallus
KEGG pathway hra00270
Organism: Haloplanus rallus (Prokaryotes > Archaea > Methanobacteriota > Haloplanus)
Projected from a reference pathway through KEGG orthologs, so not all of it need apply to this organism.
Class: Metabolism > Amino acid metabolism

[Cysteine biosynthesis, serine => cysteine (module M00021, complete in this genome)]
(1) L-Serine <=> O-Acetyl-L-serine. L-Serine + Acetyl-CoA <=> O-Acetyl-L-serine + CoA (R00586, EC 2.3.1.30). Catalysed by serine O-acetyltransferase: cysE (EI982_04855).
(2) O-Acetyl-L-serine + Hydrogen sulfide => L-Cysteine. O-Acetyl-L-serine + Hydrogen sulfide <=> L-Cysteine + Acetate (R00897, EC 2.5.1.47). Catalysed by cysteine synthase: EI982_06325, cysK (EI982_12810).

[Methionine biosynthesis, aspartate => homoserine => methionine (module M00017, partly present)]
(1) L-Aspartate => 4-Phospho-L-aspartate. ATP + L-Aspartate <=> ADP + 4-Phospho-L-aspartate (R00480, EC 2.7.2.4). Catalysed by aspartate kinase: EI982_12500.
(2) 4-Phospho-L-aspartate => L-Aspartate 4-semialdehyde. L-Aspartate 4-semialdehyde + Orthophosphate + NADP+ <=> 4-Phospho-L-aspartate + NADPH + H+ (R02291, EC 1.2.1.11). Catalysed by aspartate-semialdehyde dehydrogenase: asd (EI982_17405).
(3) L-Aspartate 4-semialdehyde <=> L-Homoserine. L-Homoserine + NAD+ <=> L-Aspartate 4-semialdehyde + NADH + H+ (R01773, EC 1.1.1.3). Catalysed by homoserine dehydrogenase: EI982_14220. Alternatively: L-Homoserine + NADP+ <=> L-Aspartate 4-semialdehyde + NADPH + H+ (R01775, EC 1.1.1.3). Catalysed by homoserine dehydrogenase: EI982_14220.
(4) L-Homoserine <=> O-Succinyl-L-homoserine. Succinyl-CoA + L-Homoserine <=> CoA + O-Succinyl-L-homoserine (R01777, EC 2.3.1.46). Catalysed by homoserine O-acetyltransferase/O-succinyltransferase: metX (EI982_12170).
(5) O-Succinyl-L-homoserine => L-Cystathionine. Reaction R03260. No gene is listed for this step.
(6) From the product of step 3: L-Homoserine => O-Phospho-L-homoserine. ATP + L-Homoserine <=> ADP + O-Phospho-L-homoserine (R01771, EC 2.7.1.39). Catalysed by homoserine kinase: EI982_15140.
(7) O-Phospho-L-homoserine => L-Cystathionine. Reaction R13363. No gene is listed for this step.
(8) L-Cystathionine => L-Homocysteine. Reaction R01286. No gene is listed for this step.
(9) L-Homocysteine => L-Methionine. 5-Methyltetrahydropteroyltri-L-glutamate + L-Homocysteine <=> Tetrahydropteroyltri-L-glutamate + L-Methionine (R04405, EC 2.1.1.14). Catalysed by 5-methyltetrahydropteroyltriglutamate--homocysteine methyltransferase: EI982_06205, EI982_06210, EI982_15850.

[Methionine degradation (module M00035, partly present)]
(1) L-Methionine => S-Adenosyl-L-methionine. Orthophosphate + Diphosphate + S-Adenosyl-L-methionine <=> ATP + L-Methionine + H2O (R00177, EC 2.5.1.6). Catalysed by S-adenosylmethionine synthetase: EI982_03685, EI982_06310.
(2) S-Adenosyl-L-methionine => S-Adenosyl-L-homocysteine. S-Adenosyl-L-methionine + DNA cytosine <=> S-Adenosyl-L-homocysteine + 5-Methylcytosine in DNA (R04858, EC 2.1.1.37). Catalysed by DNA (cytosine-5)-methyltransferase 1: EI982_14695.
(3) S-Adenosyl-L-homocysteine => L-Homocysteine. S-Adenosyl-L-homocysteine + H2O <=> Adenosine + L-Homocysteine (R00192, EC 3.13.2.1). Catalysed by adenosylhomocysteinase: EI982_13755.
(4) L-Serine + L-Homocysteine => L-Cystathionine. Reaction R01290. No gene is listed for this step.

[Further reactions]
  Methanethiol => L-Methionine. O-Acetyl-L-homoserine + Methanethiol <=> L-Methionine + Acetate (R00651, EC 2.5.1.49). Catalysed by O-acetylhomoserine (thiol)-lyase: EI982_12165, EI982_12200.
  5'-Methylthioadenosine => 5'-S-Methyl-5'-thioinosine. 5'-Methylthioadenosine + H2O <=> 5'-S-Methyl-5'-thioinosine + Ammonia (R09660, EC 3.5.4.31). Catalysed by 5-methylthioadenosine/S-adenosylhomocysteine deaminase: EI982_13765.
  S-Inosyl-L-homocysteine => S-Adenosyl-L-homocysteine. S-Adenosyl-L-homocysteine + H2O <=> S-Inosyl-L-homocysteine + Ammonia (R00193, EC 3.5.4.28). Catalysed by 5-methylthioadenosine/S-adenosylhomocysteine deaminase: EI982_13765.
  L-Homoserine => O-Acetyl-L-homoserine. Acetyl-CoA + L-Homoserine <=> CoA + O-Acetyl-L-homoserine (R01776, EC 2.3.1.31). Catalysed by homoserine O-acetyltransferase/O-succinyltransferase: metX.
  O-Acetyl-L-homoserine => L-Homocysteine. O-Acetyl-L-homoserine + Hydrogen sulfide <=> L-Homocysteine + Acetate (R01287, EC 2.5.1.49). Catalysed by O-acetylhomoserine (thiol)-lyase: EI982_12165, EI982_12200.
  O-Acetyl-L-homoserine => L-Homocysteine. O-Acetyl-L-homoserine + Thiosulfate + Thioredoxin + H+ <=> L-Homocysteine + Sulfite + Thioredoxin disulfide + Acetate (R02026). Catalysed by O-acetylhomoserine (thiol)-lyase: EI982_12165, EI982_12200.
  2-Oxobutanoate <=> (S)-2-Aminobutanoate. (S)-2-Aminobutanoate + 2-Oxoglutarate <=> 2-Oxobutanoate + L-Glutamate (R10991, EC 2.6.1.42). Catalysed by branched-chain amino acid aminotransferase: EI982_07645, EI982_11215, EI982_15510.
  3-Sulfino-L-alanine => 3-Sulfinylpyruvate. 3-Sulfino-L-alanine + 2-Oxoglutarate <=> 3-Sulfinylpyruvate + L-Glutamate (R02619, EC 2.6.1.1). Catalysed by aspartate aminotransferase: EI982_04170, EI982_05595, EI982_08980.
  Mercaptopyruvate => Pyruvate. Mercaptopyruvate + Thioredoxin <=> Hydrogen sulfide + Pyruvate + Thioredoxin disulfide (R03105, EC 2.8.1.2). Catalysed by thiosulfate/3-mercaptopyruvate sulfurtransferase: EI982_12570, EI982_12575.
  L-Cysteine <=> Mercaptopyruvate. L-Cysteine + 2-Oxoglutarate <=> Mercaptopyruvate + Glutamate (R00896, EC 2.6.1.1). Catalysed by aspartate aminotransferase: EI982_04170, EI982_05595, EI982_08980.
  L-Cysteate <=> 3-Sulfopyruvate. L-Cysteate + 2-Oxoglutarate <=> 3-Sulfopyruvate + L-Glutamate (R02433, EC 2.6.1.1). Catalysed by aspartate aminotransferase: EI982_04170, EI982_05595, EI982_08980.
  3-Phosphonooxypyruvate <=> 3-Phospho-D-glycerate. 3-Phospho-D-glycerate + NAD+ <=> 3-Phosphonooxypyruvate + NADH + H+ (R01513, EC 1.1.1.95). Catalysed by D-3-phosphoglycerate dehydrogenase / 2-oxoglutarate reductase: EI982_04660, EI982_12030, EI982_12210.
  O-Phospho-L-serine => L-Cysteine. O-Phospho-L-serine + Hydrogen sulfide <=> L-Cysteine + Orthophosphate (R07274, EC 2.5.1.47). Catalysed by cysteine synthase: EI982_06325, cysK.
  (2R)-3-Sulfolactate <=> 3-Sulfopyruvate. (2R)-3-Sulfolactate + NAD+ <=> 3-Sulfopyruvate + NADH + H+ (R07136, EC 1.1.1.37). Catalysed by malate dehydrogenase: EI982_12130.

[Modules complete in this genome]
  Cysteine biosynthesis, serine => cysteine (M00021)
